Organism: Mesocricetus auratus. Proteins placed by automatic annotation (unreviewed entries).

Sub-pathway: glutaryl-CoA from L-lysine
Step 1 of 6: saccharopine dehydrogenase (NADP(+), L-lysine-forming) (EC 1.5.1.8); saccharopine dehydrogenase (NAD(+), L-glutamate-forming) (EC 1.5.1.9). Genes: Aass (A0A1U7QPC5)
  L-saccharopine + NADP(+) + H2O = L-lysine + 2-oxoglutarate + NADPH + H(+) [RHEA:19373]
  L-saccharopine + NAD(+) + H2O = (S)-2-amino-6-oxohexanoate + L-glutamate + NADH + H(+) [RHEA:24520]
Step 1 of 6: saccharopine dehydrogenase (NAD(+), L-glutamate-forming) (EC 1.5.1.9); saccharopine dehydrogenase (NADP(+), L-lysine-forming) (EC 1.5.1.8). Genes: Aass (A0A3Q0CZ90)
  L-saccharopine + NAD(+) + H2O = (S)-2-amino-6-oxohexanoate + L-glutamate + NADH + H(+) [RHEA:24520]
  L-saccharopine + NADP(+) + H2O = L-lysine + 2-oxoglutarate + NADPH + H(+) [RHEA:19373]
Step 6 of 6: dihydrolipoyllysine-residue succinyltransferase (EC 2.3.1.61). Genes: Dlst (A0A1U7QUP4)
  N(6)-[(R)-dihydrolipoyl]-L-lysyl-[protein] + succinyl-CoA = N(6)-[(R)-S(8)-succinyldihydrolipoyl]-L-lysyl-[protein] + CoA [RHEA:15213]

Pathway: L-lysine degradation via saccharopine pathway (amino-acid degradation) in Mesocricetus auratus.
